A KEGG organism pathway
Organism: Paraglaciecola sp. T6c (Prokaryotes > Bacteria > other Gammaproteobacteria > Paraglaciecola)
Derived from the reference map by orthology, which does not show that the pathway is active here.

Reaction sequence 1:
(1) L-Leucine <=> 4-Methyl-2-oxopentanoate. L-Leucine + 2-Oxoglutarate <=> 4-Methyl-2-oxopentanoate + L-Glutamate (R01090, EC 2.6.1.42). Catalysed by branched-chain amino acid aminotransferase: Patl_2886.
(2) 4-Methyl-2-oxopentanoate + Enzyme N6-(lipoyl)lysine => [Dihydrolipoyllysine-residue (2-methylpropanoyl)transferase] S-(3-methylbutanoyl)dihydrolipoyllysine. 4-Methyl-2-oxopentanoate + Thiamin diphosphate <=> 3-Methyl-1-hydroxybutyl-ThPP + CO2 (R07601, EC 1.2.4.4). Catalysed by 2-oxoisovalerate dehydrogenase E1 component subunit alpha: Patl_2036; 2-oxoisovalerate dehydrogenase E1 component subunit beta: Patl_2037. Then: 3-Methyl-1-hydroxybutyl-ThPP + Enzyme N6-(lipoyl)lysine <=> [Dihydrolipoyllysine-residue (2-methylpropanoyl)transferase] S-(3-methylbutanoyl)dihydrolipoyllysine + Thiamin diphosphate (R07602, EC 1.2.4.4). Catalysed by 2-oxoisovalerate dehydrogenase E1 component subunit alpha: Patl_2036; 2-oxoisovalerate dehydrogenase E1 component subunit beta: Patl_2037.
(3) [Dihydrolipoyllysine-residue (2-methylpropanoyl)transferase] S-(3-methylbutanoyl)dihydrolipoyllysine => 3-Methylbutanoyl-CoA + Enzyme N6-(dihydrolipoyl)lysine. 3-Methylbutanoyl-CoA + Enzyme N6-(dihydrolipoyl)lysine <=> CoA + [Dihydrolipoyllysine-residue (2-methylpropanoyl)transferase] S-(3-methylbutanoyl)dihydrolipoyllysine (R04097, EC 2.3.1.168). Catalysed by 2-oxoisovalerate dehydrogenase E2 component (dihydrolipoyl transacylase): Patl_2038.
(4) Enzyme N6-(dihydrolipoyl)lysine => Enzyme N6-(lipoyl)lysine. Enzyme N6-(dihydrolipoyl)lysine + NAD+ <=> Enzyme N6-(lipoyl)lysine + NADH + H+ (R07618, EC 1.8.1.4). Catalysed by dihydrolipoyl dehydrogenase: Patl_3352.
(5) From the product of step 3: 3-Methylbutanoyl-CoA => 3-Methylcrotonyl-CoA. 3-Methylbutanoyl-CoA + FAD <=> 3-Methylcrotonyl-CoA + FADH2 (R04095, EC 1.3.8.4, 1.3.8.7). Catalysed by acyl-CoA dehydrogenase: Patl_0635, Patl_1812, Patl_3783; isovaleryl-CoA dehydrogenase: Patl_2925.
(6) 3-Methylcrotonyl-CoA => 3-Methylglutaconyl-CoA. ATP + 3-Methylcrotonyl-CoA + HCO3- <=> ADP + Orthophosphate + 3-Methylglutaconyl-CoA (R04138, EC 6.4.1.4). Catalysed by 3-methylcrotonyl-CoA carboxylase alpha subunit: Patl_2928; 3-methylcrotonyl-CoA carboxylase beta subunit: Patl_2926.
(7) 3-Methylglutaconyl-CoA <=> (S)-3-Hydroxy-3-methylglutaryl-CoA. (S)-3-Hydroxy-3-methylglutaryl-CoA <=> 3-Methylglutaconyl-CoA + H2O (R02085, EC 4.2.1.18). Catalysed by methylglutaconyl-CoA hydratase: Patl_2927.
(8) (S)-3-Hydroxy-3-methylglutaryl-CoA => Acetoacetate. (S)-3-Hydroxy-3-methylglutaryl-CoA <=> Acetyl-CoA + Acetoacetate (R01360, EC 4.1.3.4). Catalysed by hydroxymethylglutaryl-CoA lyase: Patl_2762, Patl_2929.

Further reactions:
- L-Leucine <=> 4-Methyl-2-oxopentanoate. L-Leucine + H2O + NAD+ <=> 4-Methyl-2-oxopentanoate + Ammonia + NADH + H+ (R01088, EC 1.4.1.9). Catalysed by leucine dehydrogenase: Patl_2995.
- 3-Methyl-2-oxobutanoic acid + Thiamin diphosphate => 2-Methyl-1-hydroxypropyl-ThPP. 3-Methyl-2-oxobutanoic acid + Thiamin diphosphate <=> 2-Methyl-1-hydroxypropyl-ThPP + CO2 (R07599, EC 1.2.4.4). Catalysed by 2-oxoisovalerate dehydrogenase E1 component subunit alpha: Patl_2036; 2-oxoisovalerate dehydrogenase E1 component subunit beta: Patl_2037.
- 2-Methyl-1-hydroxypropyl-ThPP + Enzyme N6-(lipoyl)lysine <=> [Dihydrolipoyllysine-residue (2-methylpropanoyl)transferase] S-(2-methylpropanoyl)dihydrolipoyllysine + Thiamin diphosphate (R07600, EC 1.2.4.4). Catalysed by 2-oxoisovalerate dehydrogenase E1 component subunit alpha: Patl_2036; 2-oxoisovalerate dehydrogenase E1 component subunit beta: Patl_2037.
- (S)-3-Methyl-2-oxopentanoic acid + Thiamin diphosphate => 2-Methyl-1-hydroxybutyl-ThPP. (S)-3-Methyl-2-oxopentanoic acid + Thiamin diphosphate <=> 2-Methyl-1-hydroxybutyl-ThPP + CO2 (R07603, EC 1.2.4.4). Catalysed by 2-oxoisovalerate dehydrogenase E1 component subunit alpha: Patl_2036; 2-oxoisovalerate dehydrogenase E1 component subunit beta: Patl_2037.
- Enzyme N6-(lipoyl)lysine + 2-Methyl-1-hydroxybutyl-ThPP => [Dihydrolipoyllysine-residue (2-methylpropanoyl)transferase] S-(2-methylbutanoyl)dihydrolipoyllysine + Thiamin diphosphate. 2-Methyl-1-hydroxybutyl-ThPP + Enzyme N6-(lipoyl)lysine <=> [Dihydrolipoyllysine-residue (2-methylpropanoyl)transferase] S-(2-methylbutanoyl)dihydrolipoyllysine + Thiamin diphosphate (R07604, EC 1.2.4.4). Catalysed by 2-oxoisovalerate dehydrogenase E1 component subunit alpha: Patl_2036; 2-oxoisovalerate dehydrogenase E1 component subunit beta: Patl_2037.
- [Dihydrolipoyllysine-residue (2-methylpropanoyl)transferase] S-(2-methylbutanoyl)dihydrolipoyllysine => (S)-2-Methylbutanoyl-CoA + Enzyme N6-(dihydrolipoyl)lysine. (S)-2-Methylbutanoyl-CoA + Enzyme N6-(dihydrolipoyl)lysine <=> CoA + [Dihydrolipoyllysine-residue (2-methylpropanoyl)transferase] S-(2-methylbutanoyl)dihydrolipoyllysine (R03174, EC 2.3.1.168). Catalysed by 2-oxoisovalerate dehydrogenase E2 component (dihydrolipoyl transacylase): Patl_2038.
- (S)-2-Methylbutanoyl-CoA => 2-Methylbut-2-enoyl-CoA. (S)-2-Methylbutanoyl-CoA + Acceptor <=> 2-Methylbut-2-enoyl-CoA + Reduced acceptor (R03172, EC 1.3.8.7). Catalysed by acyl-CoA dehydrogenase: Patl_0635, Patl_1812, Patl_3783.
- 2-Methylbut-2-enoyl-CoA => (2S,3S)-3-Hydroxy-2-methylbutanoyl-CoA. (2S,3S)-3-Hydroxy-2-methylbutanoyl-CoA <=> 2-Methylbut-2-enoyl-CoA + H2O (R04204, EC 4.2.1.17). Catalysed by 3-hydroxyacyl-CoA dehydrogenase / enoyl-CoA hydratase / 3-hydroxybutyryl-CoA epimerase: Patl_1664; 3-hydroxyacyl-CoA dehydrogenase / enoyl-CoA hydratase / 3-hydroxybutyryl-CoA epimerase / enoyl-CoA isomerase: Patl_0201.
- (2S,3S)-3-Hydroxy-2-methylbutanoyl-CoA <=> 2-Methylacetoacetyl-CoA. (2S,3S)-3-Hydroxy-2-methylbutanoyl-CoA + NAD+ <=> 2-Methylacetoacetyl-CoA + NADH + H+ (R04203, EC 1.1.1.35). Catalysed by 3-hydroxyacyl-CoA dehydrogenase / enoyl-CoA hydratase / 3-hydroxybutyryl-CoA epimerase: Patl_1664; 3-hydroxyacyl-CoA dehydrogenase / enoyl-CoA hydratase / 3-hydroxybutyryl-CoA epimerase / enoyl-CoA isomerase: Patl_0201.
- 2-Methylacetoacetyl-CoA => Propanoyl-CoA + Acetyl-CoA. Propanoyl-CoA + Acetyl-CoA <=> CoA + 2-Methylacetoacetyl-CoA (R00927, EC 2.3.1.16). Catalysed by acetyl-CoA acyltransferase: Patl_0202, Patl_1663, Patl_1917.
- Acetyl-CoA <=> Acetoacetyl-CoA. 2 Acetyl-CoA <=> CoA + Acetoacetyl-CoA (R00238, EC 2.3.1.16, 2.3.1.9). Catalysed by acetyl-CoA C-acetyltransferase: Patl_2923; acetyl-CoA acyltransferase: Patl_0202, Patl_1663, Patl_1917.
- [Dihydrolipoyllysine-residue (2-methylpropanoyl)transferase] S-(2-methylpropanoyl)dihydrolipoyllysine => 2-Methylpropanoyl-CoA + Enzyme N6-(dihydrolipoyl)lysine. 2-Methylpropanoyl-CoA + Enzyme N6-(dihydrolipoyl)lysine <=> CoA + [Dihydrolipoyllysine-residue (2-methylpropanoyl)transferase] S-(2-methylpropanoyl)dihydrolipoyllysine (R02662, EC 2.3.1.168). Catalysed by 2-oxoisovalerate dehydrogenase E2 component (dihydrolipoyl transacylase): Patl_2038.
- 2-Methylpropanoyl-CoA => 2-Methylprop-2-enoyl-CoA. 2-Methylpropanoyl-CoA + Acceptor <=> 2-Methylprop-2-enoyl-CoA + Reduced acceptor (R02661, EC 1.3.8.7). Catalysed by acyl-CoA dehydrogenase: Patl_0635, Patl_1812, Patl_3783.
- 2-Methylprop-2-enoyl-CoA => (S)-3-Hydroxyisobutyryl-CoA. 2-Methylprop-2-enoyl-CoA + H2O <=> (S)-3-Hydroxyisobutyryl-CoA (R04224, EC 4.2.1.17). Catalysed by 3-hydroxyacyl-CoA dehydrogenase / enoyl-CoA hydratase / 3-hydroxybutyryl-CoA epimerase: Patl_1664; 3-hydroxyacyl-CoA dehydrogenase / enoyl-CoA hydratase / 3-hydroxybutyryl-CoA epimerase / enoyl-CoA isomerase: Patl_0201.
- (S)-3-Hydroxyisobutyrate <=> (S)-Methylmalonate semialdehyde. (S)-3-Hydroxyisobutyrate + NAD+ <=> (S)-Methylmalonate semialdehyde + NADH + H+ (R05066, EC 1.1.1.31). Catalysed by 3-hydroxyisobutyrate dehydrogenase: Patl_0951.
- (S)-Methylmalonate semialdehyde => Methylmalonate. (S)-Methylmalonate semialdehyde + NAD+ + H2O <=> Methylmalonate + NADH + H+ (R03869, EC 1.2.1.3). Catalysed by aldehyde dehydrogenase (NAD+): Patl_3760.
- 3-Methylcrotonyl-CoA <=> 3-Hydroxyisovaleryl-CoA. 3-Hydroxyisovaleryl-CoA <=> 3-Methylcrotonyl-CoA + H2O (R04137, EC 4.2.1.17). Catalysed by 3-hydroxyacyl-CoA dehydrogenase / enoyl-CoA hydratase / 3-hydroxybutyryl-CoA epimerase: Patl_1664; 3-hydroxyacyl-CoA dehydrogenase / enoyl-CoA hydratase / 3-hydroxybutyryl-CoA epimerase / enoyl-CoA isomerase: Patl_0201.
- Acetoacetate <=> Acetoacetyl-CoA. Succinyl-CoA + Acetoacetate <=> Succinate + Acetoacetyl-CoA (R00410, EC 2.8.3.5). Catalysed by 3-oxoacid CoA-transferase subunit A: Patl_1620; 3-oxoacid CoA-transferase subunit B: Patl_1619.
- L-Valine <=> 3-Methyl-2-oxobutanoic acid. L-Valine + 2-Oxoglutarate <=> 3-Methyl-2-oxobutanoic acid + L-Glutamate (R01214, EC 2.6.1.42). Catalysed by branched-chain amino acid aminotransferase: Patl_2886.
- L-Valine <=> 3-Methyl-2-oxobutanoic acid. L-Valine + H2O + NAD+ <=> 3-Methyl-2-oxobutanoic acid + Ammonia + NADH + H+ (R01434, EC 1.4.1.9). Catalysed by leucine dehydrogenase: Patl_2995.
- 2-Methyl-3-oxopropanoate => Propanoyl-CoA. 2-Methyl-3-oxopropanoate + CoA + NAD+ <=> Propanoyl-CoA + CO2 + NADH + H+ (R00922, EC 1.2.1.27). Catalysed by malonate-semialdehyde dehydrogenase (acetylating) / methylmalonate-semialdehyde dehydrogenase: Patl_0948.
- L-Isoleucine <=> (S)-3-Methyl-2-oxopentanoic acid. L-Isoleucine + 2-Oxoglutarate <=> (S)-3-Methyl-2-oxopentanoic acid + L-Glutamate (R02199, EC 2.6.1.42). Catalysed by branched-chain amino acid aminotransferase: Patl_2886.

This pathway is Valine, leucine and isoleucine degradation - Paraglaciecola sp. T6c.
KEGG pathway pat00280
Class: Metabolism > Amino acid metabolism

Modules complete in this genome:
- Leucine degradation, leucine => acetoacetate + acetyl-CoA (M00036)
